# Glycolysis / Gluconeogenesis - Thalassomonas actiniarum
KEGG pathway tact00010
Organism: Thalassomonas actiniarum (Prokaryotes > Bacteria > other Gammaproteobacteria > Thalassomonas)
Projected from a reference pathway through KEGG orthologs, so not all of it need apply to this organism.
Class: Metabolism > Carbohydrate metabolism

Glycolysis is the process of converting glucose into pyruvate and generating small amounts of ATP (energy) and NADH (reducing power). It is a central pathway that produces important precursor metabolites: six-carbon compounds of glucose-6P and fructose-6P and three-carbon compounds of glycerone-P, glyceraldehyde-3P, glycerate-3P, phosphoenolpyruvate, and pyruvate. Acetyl-CoA, another important precursor metabolite, is produced by oxidative decarboxylation of pyruvate. When the enzyme genes of this pathway are examined in completely sequenced genomes, the reaction steps of three-carbon compounds from glycerone-P to pyruvate form a conserved core module, which is found in almost all organisms and which sometimes contains operon structures in bacterial genomes. Gluconeogenesis is a synthesis pathway of glucose from noncarbohydrate precursors. It is essentially a reversal of glycolysis with minor variations of alternative paths.

## Glycolysis (Embden-Meyerhof pathway), glucose => pyruvate (module M00001, complete in this genome)
1) alpha-D-Glucose => alpha-D-Glucose 6-phosphate. ATP + alpha-D-Glucose <=> ADP + alpha-D-Glucose 6-phosphate (R01786, EC 2.7.1.2). Catalysed by glucokinase: SG35_016100.
2) alpha-D-Glucose 6-phosphate <=> D-Fructose 6-phosphate (R13199, EC 5.3.1.9). Catalysed by glucose-6-phosphate isomerase: pgi (SG35_007925), pgi (SG35_018970), pgi (SG35_023980), pgi (SG35_025575), pgi (SG35_026070).
3) D-Fructose 6-phosphate => D-Fructose 1,6-bisphosphate. ATP + D-Fructose 6-phosphate <=> ADP + D-Fructose 1,6-bisphosphate (R00756, EC 2.7.1.11). Catalysed by 6-phosphofructokinase 1: SG35_016135.
4) D-Fructose 1,6-bisphosphate <=> Glycerone phosphate + D-Glyceraldehyde 3-phosphate (R01068, EC 4.1.2.13). Catalysed by fructose-bisphosphate aldolase, class I: SG35_007300; fructose-bisphosphate aldolase, class II: SG35_007295.
5) Glycerone phosphate <=> D-Glyceraldehyde 3-phosphate. D-Glyceraldehyde 3-phosphate <=> Glycerone phosphate (R01015, EC 5.3.1.1). Catalysed by triosephosphate isomerase (TIM): SG35_011690.
6) D-Glyceraldehyde 3-phosphate <=> 3-Phospho-D-glyceroyl phosphate. D-Glyceraldehyde 3-phosphate + Orthophosphate + NAD+ <=> 3-Phospho-D-glyceroyl phosphate + NADH + H+ (R01061, EC 1.2.1.12). Catalysed by glyceraldehyde 3-phosphate dehydrogenase (phosphorylating): SG35_016070, gap (SG35_016085).
7) 3-Phospho-D-glyceroyl phosphate <=> 3-Phospho-D-glycerate. ATP + 3-Phospho-D-glycerate <=> ADP + 3-Phospho-D-glyceroyl phosphate (R01512, EC 2.7.2.3). Catalysed by phosphoglycerate kinase: SG35_007305.
8) 3-Phospho-D-glycerate <=> 2-Phospho-D-glycerate. 2-Phospho-D-glycerate <=> 3-Phospho-D-glycerate (R01518, EC 5.4.2.12). Catalysed by 2,3-bisphosphoglycerate-independent phosphoglycerate mutase: SG35_002095.
9) 2-Phospho-D-glycerate <=> Phosphoenolpyruvate. 2-Phospho-D-glycerate <=> Phosphoenolpyruvate + H2O (R00658, EC 4.2.1.11). Catalysed by enolase 1/2/3: eno (SG35_005140).
10) Phosphoenolpyruvate => Pyruvate. ATP + Pyruvate <=> ADP + Phosphoenolpyruvate (R00200, EC 2.7.1.40). Catalysed by pyruvate kinase: pyk (SG35_016125).

## Gluconeogenesis, oxaloacetate => fructose-6P (module M00003, complete in this genome)
1) Oxaloacetate => Phosphoenolpyruvate. ATP + Oxaloacetate <=> ADP + Phosphoenolpyruvate + CO2 (R00341, EC 4.1.1.49). Catalysed by phosphoenolpyruvate carboxykinase (ATP): pckA (SG35_027325).
2) Phosphoenolpyruvate <=> 2-Phospho-D-glycerate. Reaction R00658 (eno), as in step 9 of module M00001.
3) 2-Phospho-D-glycerate <=> 3-Phospho-D-glycerate. Reaction R01518 (SG35_002095), as in step 8 of module M00001.
4) 3-Phospho-D-glycerate <=> 3-Phospho-D-glyceroyl phosphate. Reaction R01512 (SG35_007305), as in step 7 of module M00001.
5) 3-Phospho-D-glyceroyl phosphate <=> D-Glyceraldehyde 3-phosphate. Reaction R01061 (SG35_016070, gap), as in step 6 of module M00001.
6) D-Glyceraldehyde 3-phosphate <=> Glycerone phosphate. Reaction R01015 (SG35_011690), as in step 5 of module M00001.
7) Glycerone phosphate + D-Glyceraldehyde 3-phosphate <=> D-Fructose 1,6-bisphosphate. Reaction R01068 (SG35_007300, SG35_007295), as in step 4 of module M00001.
8) D-Fructose 1,6-bisphosphate => D-Fructose 6-phosphate. D-Fructose 1,6-bisphosphate + H2O <=> D-Fructose 6-phosphate + Orthophosphate (R00762, EC 3.1.3.11). Catalysed by fructose-1,6-bisphosphatase I: SG35_024035.

## Pyruvate oxidation, pyruvate => acetyl-CoA (module M00307, complete in this genome)
1) Pyruvate + Thiamin diphosphate => 2-(alpha-Hydroxyethyl)thiamine diphosphate. Pyruvate + Thiamin diphosphate <=> 2-(alpha-Hydroxyethyl)thiamine diphosphate + CO2 (R00014, EC 1.2.4.1). Catalysed by pyruvate dehydrogenase E1 component: aceE (SG35_024740).
2) 2-(alpha-Hydroxyethyl)thiamine diphosphate + Enzyme N6-(lipoyl)lysine <=> [Dihydrolipoyllysine-residue acetyltransferase] S-acetyldihydrolipoyllysine + Thiamin diphosphate (R03270, EC 1.2.4.1). Catalysed by pyruvate dehydrogenase E1 component: aceE.
3) [Dihydrolipoyllysine-residue acetyltransferase] S-acetyldihydrolipoyllysine <=> Acetyl-CoA + Enzyme N6-(dihydrolipoyl)lysine. Acetyl-CoA + Enzyme N6-(dihydrolipoyl)lysine <=> CoA + [Dihydrolipoyllysine-residue acetyltransferase] S-acetyldihydrolipoyllysine (R02569, EC 2.3.1.12). Catalysed by pyruvate dehydrogenase E2 component (dihydrolipoyllysine-residue acetyltransferase): aceF (SG35_024735).
- Alternative to steps 1-3: Pyruvate => Acetyl-CoA. Pyruvate + CoA + NAD+ <=> Acetyl-CoA + CO2 + NADH + H+ (R00209, EC 1.2.1.104). Catalysed by pyruvate dehydrogenase E1 component: aceE; dihydrolipoyl dehydrogenase: SG35_008515, lpdA (SG35_024730); pyruvate dehydrogenase E2 component (dihydrolipoyllysine-residue acetyltransferase): aceF.
4) Enzyme N6-(dihydrolipoyl)lysine <=> Enzyme N6-(lipoyl)lysine. Enzyme N6-(dihydrolipoyl)lysine + NAD+ <=> Enzyme N6-(lipoyl)lysine + NADH + H+ (R07618, EC 1.8.1.4). Catalysed by dihydrolipoyl dehydrogenase: SG35_008515, lpdA.

## Further reactions
- beta-D-Glucose => beta-D-Glucose 6-phosphate. ATP + beta-D-Glucose <=> ADP + beta-D-Glucose 6-phosphate (R01600, EC 2.7.1.2). Catalysed by glucokinase: SG35_016100.
- alpha-D-Glucose 6-phosphate <=> beta-D-Glucose 6-phosphate (R02739, EC 5.1.3.15, 5.3.1.9). Catalysed by glucose-6-phosphate 1-epimerase: SG35_006925; glucose-6-phosphate isomerase: pgi.
- alpha-D-Glucose 6-phosphate <=> beta-D-Fructose 6-phosphate (R02740, EC 5.3.1.9). Catalysed by glucose-6-phosphate isomerase: pgi.
- Pyruvate <=> Phosphoenolpyruvate. ATP + Pyruvate + H2O <=> AMP + Phosphoenolpyruvate + Orthophosphate (R00199, EC 2.7.9.2). Catalysed by pyruvate, water dikinase: ppsA (SG35_015130).
- Acetate => Acetyl-CoA. ATP + Acetate + CoA <=> AMP + Diphosphate + Acetyl-CoA (R00235, EC 6.2.1.1). Catalysed by acetyl-CoA synthetase: acs (SG35_002860), acs (SG35_005785).
- Acetaldehyde <=> Acetate. Acetaldehyde + NADP+ + H2O <=> Acetate + NADPH + H+ (R00711, EC 1.2.1.-). Catalysed by aldehyde dehydrogenase: SG35_012030.
- Ethanol <=> Acetaldehyde. Ethanol + NAD+ <=> Acetaldehyde + NADH + H+ (R00754, EC 1.1.1.1). Catalysed by S-(hydroxymethyl)glutathione dehydrogenase / alcohol dehydrogenase: SG35_002185.
- D-Glucose 1-phosphate <=> alpha-D-Glucose 6-phosphate (R00959, EC 5.4.2.2). Catalysed by phosphoglucomutase: SG35_010145.

## Compounds on the reference map, across all species
Pyruvate; Acetyl-CoA; D-Glucose; Acetate; Oxaloacetate; Thiamin diphosphate; Phosphoenolpyruvate; Acetaldehyde; D-Fructose 6-phosphate; D-Glucose 1-phosphate; Glycerone phosphate; D-Glyceraldehyde 3-phosphate; (S)-Lactate; 3-Phospho-D-glycerate; beta-D-Glucose; 3-Phospho-D-glyceroyl phosphate; alpha-D-Glucose; D-Fructose 1,6-bisphosphate; Ethanol; 2-Phospho-D-glycerate; alpha-D-Glucose 6-phosphate; 2,3-Bisphospho-D-glycerate; beta-D-Glucose 6-phosphate; Salicin; 2-(alpha-Hydroxyethyl)thiamine diphosphate; Arbutin; Arbutin 6-phosphate; Salicin 6-phosphate; Enzyme N6-(lipoyl)lysine; Enzyme N6-(dihydrolipoyl)lysine; [Dihydrolipoyllysine-residue acetyltransferase] S-acetyldihydrolipoyllysine

## Modules complete in this genome
- Glycolysis, core module involving three-carbon compounds (M00002)
- Gluconeogenesis, oxaloacetate => fructose-6P (M00003)
- Glycolysis (Embden-Meyerhof pathway), glucose => pyruvate (M00001)
- Pyruvate oxidation, pyruvate => acetyl-CoA (M00307)

## Related pathways
- Citrate cycle (TCA cycle); Pentose phosphate pathway; Starch and sucrose metabolism; Pyruvate metabolism; Propanoate metabolism; Carbon fixation by Calvin cycle
